Thiazole Biosynthesis I (SMP0470030)

Organism: Escherichia coli 042
Category: Metabolite Pathway / Metabolic
Propagated by homology from SMP0002055

Summary:
This pathway demonstrate the biosynthesis of thiazole moiety in E.coli K-12 strain and Salmonella enterica serovar Typhimurium. L-Tyrosine is generated from tyrosine biosynthesis. With S-Adenosylmethionine and NADPH, L-Tyrosine can be catalyzed into four different small molecules: 4-methylcatechol, dehydroglycine, 5'-deoxyadenosine and L-methionine as well as NADP by dehydroglycine synthase (encoded by thiH gene). Meanwhile, 1-deoxyxylulose-5-phosphate synthase (encoded by dxs gene) catalyzes pyruvic acid and D-Glyceraldehyde 3-phosphate into 1-Deoxy-D-xylulose 5-phosphate. The final reaction of the pathway is facilitated by thiazole synthase (encoded by thiG and thiH), which require a thiocarboxy-[ThiS-Protein], 1-deoxy-D-xylulose 5-phosphate and 2-iminoacetate to form 2-((2R,5Z)-2-Carboxy-4-methylthiazol-5(2H)-ylidene)ethyl phosphate for Thiamin Diphosphate Biosynthesis, as well as a ThiS sulfur-carrier protein and water.

Proteins:
Dehydroglycine synthase; 1-deoxy-D-xylulose-5-phosphate synthase

Genes in the diagram:
thiH

Compounds and other labels in the diagram:
1-Deoxy-D-xylulose 5-phosphate; 2-((2R,5Z)-2-Carboxy-4-methylthiazol-5(2H)-ylidene)ethyl phosphate; 4-Methylcatechol; 5'-Deoxyadenosine; a thiocarboxy-[ThiS-Protein]; a ThiS sulfur-carrier protein; Carbon dioxide; D-Glyceraldehyde 3-phosphate; Dehydroglycine; Hydrogen Ion; L-Methionine; L-Tyrosine; NADP; NADPH; Pyruvic acid; S-Adenosylmethionine; Thiamine pyrophosphate; Water

References:
PMID 8432721, PMID 8265357, PMID 9278503, PMID 9482846, PMID 16738553